AMP biosynthesis via salvage pathway in Brachybacterium phenoliresistens

Class: Purine metabolism. Proteins placed by automatic annotation (unreviewed entries).

Sub-pathway: AMP from ADP
Step 1 of 1: adenylate kinase (EC 2.7.4.3). Genes: adk (BF93_14500, Z9JW75)
  AMP + ATP = 2 ADP [RHEA:12973]

Sub-pathway: AMP from adenine
Step 1 of 1: adenine phosphoribosyltransferase (EC 2.4.2.7). Genes: apt (BF93_07845, Z9JYN0)
  AMP + diphosphate = 5-phospho-alpha-D-ribose 1-diphosphate + adenine [RHEA:16609]
